Riboflavin metabolism - Halobacillus amylolyticus
KEGG pathway hamy00740
Organism: Halobacillus amylolyticus (Prokaryotes > Bacteria > Bacilli > Halobacillus)
Derived from the reference map by orthology, which does not show that the pathway is active here.
Class: Metabolism > Metabolism of cofactors and vitamins

Riboflavin biosynthesis, plants and bacteria, GTP => riboflavin/FMN/FAD (module M00125, complete in this genome):
1) GTP => 2,5-Diamino-6-(5-phospho-D-ribosylamino)pyrimidin-4(3H)-one. GTP + 4 H2O <=> Formate + 2,5-Diamino-6-(5-phospho-D-ribosylamino)pyrimidin-4(3H)-one + 2 Orthophosphate (R00425, EC 3.5.4.25). Catalysed by 3,4-dihydroxy 2-butanone 4-phosphate synthase / GTP cyclohydrolase II: MUO15_16370.
2) 2,5-Diamino-6-(5-phospho-D-ribosylamino)pyrimidin-4(3H)-one => 5-Amino-6-(5'-phosphoribosylamino)uracil. 2,5-Diamino-6-(5-phospho-D-ribosylamino)pyrimidin-4(3H)-one + H2O <=> 5-Amino-6-(5'-phosphoribosylamino)uracil + Ammonia (R03459, EC 3.5.4.26). Catalysed by diaminohydroxyphosphoribosylaminopyrimidine deaminase / 5-amino-6-(5-phosphoribosylamino)uracil reductase: ribD (MUO15_16360).
3) 5-Amino-6-(5'-phosphoribosylamino)uracil => 5-Amino-6-(5'-phospho-D-ribitylamino)uracil. 5-Amino-6-(5'-phospho-D-ribitylamino)uracil + NADP+ <=> 5-Amino-6-(5'-phosphoribosylamino)uracil + NADPH + H+ (R03458, EC 1.1.1.193). Catalysed by diaminohydroxyphosphoribosylaminopyrimidine deaminase / 5-amino-6-(5-phosphoribosylamino)uracil reductase: ribD.
4) 5-Amino-6-(5'-phospho-D-ribitylamino)uracil => 5-Amino-6-(1-D-ribitylamino)uracil. 5-Amino-6-(5'-phospho-D-ribitylamino)uracil + H2O <=> 5-Amino-6-(1-D-ribitylamino)uracil + Orthophosphate (R07280, EC 3.1.3.104). Catalysed by 5-amino-6-(5-phospho-D-ribitylamino)uracil phosphatase: MUO15_06585, MUO15_15040.
5) New starting compound: D-Ribulose 5-phosphate => L-3,4-Dihydroxybutan-2-one 4-phosphate. D-Ribulose 5-phosphate <=> L-3,4-Dihydroxybutan-2-one 4-phosphate + Formate (R07281, EC 4.1.99.12). Catalysed by 3,4-dihydroxy 2-butanone 4-phosphate synthase / GTP cyclohydrolase II: MUO15_16370.
6) 5-Amino-6-(1-D-ribitylamino)uracil + L-3,4-Dihydroxybutan-2-one 4-phosphate => 6,7-Dimethyl-8-(D-ribityl)lumazine. 5-Amino-6-(1-D-ribitylamino)uracil + L-3,4-Dihydroxybutan-2-one 4-phosphate <=> 6,7-Dimethyl-8-(D-ribityl)lumazine + 2 H2O + Orthophosphate (R04457, EC 2.5.1.78). Catalysed by 6,7-dimethyl-8-ribityllumazine synthase: ribE (MUO15_16375).
7) 6,7-Dimethyl-8-(D-ribityl)lumazine => Riboflavin. 2 6,7-Dimethyl-8-(D-ribityl)lumazine <=> Riboflavin + 5-Amino-6-(1-D-ribitylamino)uracil (R00066, EC 2.5.1.9). Catalysed by riboflavin synthase: ribE (MUO15_16365).
8) Riboflavin => FMN. ATP + Riboflavin <=> ADP + FMN (R00549, EC 2.7.1.26). Catalysed by riboflavin kinase / FMN adenylyltransferase: MUO15_03970, MUO15_12635.
9) FMN => FAD. ATP + FMN <=> Diphosphate + FAD (R00161, EC 2.7.7.2). Catalysed by riboflavin kinase / FMN adenylyltransferase: MUO15_03970, MUO15_12635.

Further reactions:
- FMN => Reduced FMN. Reduced FMN + NADP+ <=> FMN + NADPH + H+ (R05706, EC 1.5.1.38). Catalysed by FMN reductase: ssuE (MUO15_08600), MUO15_13970; FMN reductase (NADPH): nfsA (MUO15_05970).
- FAD => FADH2. FAD + NADPH + H+ <=> FADH2 + NADP+ (R09520, EC 1.5.1.45). Catalysed by FAD reductase [NAD(P)H]: MUO15_11750, MUO15_12285.
- FAD => FADH2. FADH2 + NAD+ <=> FAD + NADH + H+ (R09748, EC 1.5.1.45). Catalysed by FAD reductase [NAD(P)H]: MUO15_11750, MUO15_12285.
- Dimethylallyl diphosphate => Dimethylallyl phosphate. Dimethylallyl diphosphate + H2O <=> Dimethylallyl phosphate + Orthophosphate (R12896, EC 3.6.1.-). Catalysed by ADP-ribose diphosphatase: MUO15_02390.
- Prenol => Dimethylallyl phosphate. Prenol + ATP <=> Dimethylallyl phosphate + ADP (R12897, EC 2.7.1.-). Catalysed by hydroxyethylthiazole kinase: thiM (MUO15_15110).

Compounds on the reference map, across all species:
FAD; GTP; FMN; D-Ribulose 5-phosphate; Dimethylallyl diphosphate; Riboflavin; Ribitol; Reduced riboflavin; 5-Amino-6-(5'-phosphoribosylamino)uracil; 2,5-Diamino-6-(5-phospho-D-ribosylamino)pyrimidin-4(3H)-one; FADH2; Prenol; Lumichrome; Reduced FMN; Dimethylbenzimidazole; 6,7-Dimethyl-8-(D-ribityl)lumazine; 5-Amino-6-(5'-phospho-D-ribitylamino)uracil; 5-Amino-6-(1-D-ribitylamino)uracil; 7-Hydroxy-6-methyl-8-ribityllumazine; L-3,4-Dihydroxybutan-2-one 4-phosphate; 2-Amino-5-formylamino-6-(5-phospho-D-ribosylamino)pyrimidin-4(3H)-one; 2,5-Diamino-6-(5-phospho-D-ribitylamino)pyrimidin-4(3H)-one; Dimethylallyl phosphate; Prenylated FMNH2

Modules complete in this genome:
- Riboflavin biosynthesis, plants and bacteria, GTP => riboflavin/FMN/FAD (M00125)

Related pathways:
- Pentose phosphate pathway; Pentose and glucuronate interconversions; Purine metabolism; Porphyrin metabolism; Terpenoid backbone biosynthesis
